# Sphingolipid metabolism - Agrobacterium pusense CFBP5875
KEGG pathway rpus00600
Organism: Agrobacterium pusense CFBP5875 (Prokaryotes > Bacteria > Alphaproteobacteria > Agrobacterium)
Projected from a reference pathway through KEGG orthologs, so not all of it need apply to this organism.
Class: Metabolism > Lipid metabolism

Reactions
  Digalactosylceramide => Galactosylceramide. Digalactosylceramide + H2O <=> Galactosylceramide + D-Galactose (R04019, EC 3.2.1.22). Catalysed by alpha-galactosidase: CFBP5875_22420, CFBP5875_22445.
  Sulfatide => Galactosylceramide. Sulfatide + H2O <=> Galactosylceramide + Sulfate (R04856, EC 3.1.6.1). Catalysed by arylsulfatase: CFBP5875_18230.
  Gangliotriaosylceramide-II3 sulfate => Lactosylceramide sulfate. Gangliotriaosylceramide-II3 sulfate + H2O <=> Lactosylceramide sulfate + N-Acetyl-D-galactosamine (R12963, EC 3.2.1.52). Catalysed by hexosaminidase: CFBP5875_11400.
  Globoside => alpha-D-Galactosyl-(1->4)-beta-D-galactosyl-(1->4)-beta-D-glucosyl-(1<->1)-ceramide. alpha-D-Galactosyl-(1->4)-beta-D-galactosyl-(1->4)-beta-D-glucosyl-(1<->1)-ceramide + N-Acetyl-D-galactosamine <=> Globoside + H2O (R04184, EC 3.2.1.52). Catalysed by hexosaminidase: CFBP5875_11400.
  alpha-D-Galactosyl-(1->4)-beta-D-galactosyl-(1->4)-beta-D-glucosyl-(1<->1)-ceramide => Lactosylceramide. alpha-D-Galactosyl-(1->4)-beta-D-galactosyl-(1->4)-beta-D-glucosyl-(1<->1)-ceramide + H2O <=> D-Galactose + Lactosylceramide (R03618, EC 3.2.1.22). Catalysed by alpha-galactosidase: CFBP5875_22420, CFBP5875_22445.
  N-Acetyl-D-galactosaminyl-(N-acetylneuraminyl)-D-galactosyl-D-glucosylceramide => GM3. N-Acetyl-D-galactosaminyl-(N-acetylneuraminyl)-D-galactosyl-D-glucosylceramide + H2O <=> GM3 + N-Acetyl-D-galactosamine (R04586, EC 3.2.1.52). Catalysed by hexosaminidase: CFBP5875_11400.
  GA2 => Lactosylceramide. GA2 + H2O <=> Lactosylceramide + N-Acetyl-D-galactosamine (R03492, EC 3.2.1.52). Catalysed by hexosaminidase: CFBP5875_11400.

Other genes on the map
  CFBP5875_07635: ceramide glucosyltransferase [K29114; EC 2.4.1.-]
